# Betalain biosynthesis - Taurulus bubalis (long-spined sea-scorpion)
KEGG pathway tbu00965
Organism: Taurulus bubalis (long-spined sea-scorpion)
Projected from a reference pathway through KEGG orthologs, so not all of it need apply to this organism.
Only part of this genome's gene assignments is listed here.
Class: Metabolism > Biosynthesis of other secondary metabolites

[Reactions]
- Dopamine => 3-Methoxytyramine. S-Adenosyl-L-methionine + Dopamine <=> S-Adenosyl-L-homocysteine + 3-Methoxytyramine (R04301, EC 2.1.1.6). Catalysed by catechol O-methyltransferase: comtb (306736997), tomt (306742297).
